Fatty acid biosynthesis - Corynebacterium glucuronolyticum
KEGG pathway cglu00061
Organism: Corynebacterium glucuronolyticum (Prokaryotes > Bacteria > Actinomycetota > Corynebacterium)
Derived from the reference map by orthology, which does not show that the pathway is active here.
Class: Metabolism > Lipid metabolism

## Fatty acid biosynthesis, elongation (module M00083, complete in this genome)
Step 1: Acetyl-[acyl-carrier protein] + Malonyl-[acyl-carrier protein] => Acetoacetyl-[acp]. Acetyl-[acyl-carrier protein] + Malonyl-[acyl-carrier protein] <=> Acetoacetyl-[acp] + CO2 + Acyl-carrier protein (R04355, EC 2.3.1.-). Catalysed by fatty acid synthase, bacteria type: I6J20_04790.
Step 2: Acetoacetyl-[acp] <=> (3R)-3-Hydroxybutanoyl-[acyl-carrier protein]. (3R)-3-Hydroxybutanoyl-[acyl-carrier protein] + NADP+ <=> Acetoacetyl-[acp] + NADPH + H+ (R04533, EC 2.3.1.-). Catalysed by fatty acid synthase, bacteria type: I6J20_04790.
Step 3: (3R)-3-Hydroxybutanoyl-[acyl-carrier protein] <=> But-2-enoyl-[acyl-carrier protein]. (3R)-3-Hydroxybutanoyl-[acyl-carrier protein] <=> But-2-enoyl-[acyl-carrier protein] + H2O (R04428, EC 2.3.1.-). Catalysed by fatty acid synthase, bacteria type: I6J20_04790.
Step 4: But-2-enoyl-[acyl-carrier protein] <=> Butyryl-[acp]. Butyryl-[acp] + NAD+ <=> But-2-enoyl-[acyl-carrier protein] + NADH + H+ (R04429, EC 2.3.1.-). Catalysed by fatty acid synthase, bacteria type: I6J20_04790.
Step 5: Butyryl-[acp] + Malonyl-[acyl-carrier protein] => 3-Oxohexanoyl-[acp]. Butyryl-[acp] + Malonyl-[acyl-carrier protein] <=> 3-Oxohexanoyl-[acp] + CO2 + Acyl-carrier protein (R04952, EC 2.3.1.-). Catalysed by fatty acid synthase, bacteria type: I6J20_04790.
Step 6: 3-Oxohexanoyl-[acp] <=> (3R)-3-Hydroxyhexanoyl-[acyl-carrier protein]. (3R)-3-Hydroxyhexanoyl-[acyl-carrier protein] + NADP+ <=> 3-Oxohexanoyl-[acp] + NADPH + H+ (R04953, EC 2.3.1.-). Catalysed by fatty acid synthase, bacteria type: I6J20_04790.
Step 7: (3R)-3-Hydroxyhexanoyl-[acyl-carrier protein] <=> trans-Hex-2-enoyl-[acp]. (3R)-3-Hydroxyhexanoyl-[acyl-carrier protein] <=> trans-Hex-2-enoyl-[acp] + H2O (R04954, EC 2.3.1.-). Catalysed by fatty acid synthase, bacteria type: I6J20_04790.
Step 8: trans-Hex-2-enoyl-[acp] <=> Hexanoyl-[acp]. Hexanoyl-[acp] + NAD+ <=> trans-Hex-2-enoyl-[acp] + NADH + H+ (R04955, EC 2.3.1.-). Catalysed by fatty acid synthase, bacteria type: I6J20_04790.
Step 9: Hexanoyl-[acp] + Malonyl-[acyl-carrier protein] => 3-Oxooctanoyl-[acp]. Hexanoyl-[acp] + Malonyl-[acyl-carrier protein] <=> 3-Oxooctanoyl-[acp] + CO2 + Acyl-carrier protein (R04957, EC 2.3.1.-). Catalysed by fatty acid synthase, bacteria type: I6J20_04790.
Step 10: 3-Oxooctanoyl-[acp] <=> (3R)-3-Hydroxyoctanoyl-[acyl-carrier protein]. (3R)-3-Hydroxyoctanoyl-[acyl-carrier protein] + NADP+ <=> 3-Oxooctanoyl-[acp] + NADPH + H+ (R04536, EC 2.3.1.-). Catalysed by fatty acid synthase, bacteria type: I6J20_04790.
Step 11: (3R)-3-Hydroxyoctanoyl-[acyl-carrier protein] <=> trans-Oct-2-enoyl-[acp]. (3R)-3-Hydroxyoctanoyl-[acyl-carrier protein] <=> trans-Oct-2-enoyl-[acp] + H2O (R04537, EC 2.3.1.-). Catalysed by fatty acid synthase, bacteria type: I6J20_04790.
Step 12: trans-Oct-2-enoyl-[acp] <=> Octanoyl-[acp]. Octanoyl-[acp] + NAD+ <=> trans-Oct-2-enoyl-[acp] + NADH + H+ (R04958, EC 2.3.1.-). Catalysed by fatty acid synthase, bacteria type: I6J20_04790.
Step 13: Octanoyl-[acp] + Malonyl-[acyl-carrier protein] => 3-Oxodecanoyl-[acp]. Octanoyl-[acp] + Malonyl-[acyl-carrier protein] <=> 3-Oxodecanoyl-[acp] + CO2 + Acyl-carrier protein (R04960, EC 2.3.1.-). Catalysed by fatty acid synthase, bacteria type: I6J20_04790.
Step 14: 3-Oxodecanoyl-[acp] <=> (3R)-3-Hydroxydecanoyl-[acyl-carrier protein]. (3R)-3-Hydroxydecanoyl-[acyl-carrier protein] + NADP+ <=> 3-Oxodecanoyl-[acp] + NADPH (R04534, EC 2.3.1.-). Catalysed by fatty acid synthase, bacteria type: I6J20_04790.
Step 15: (3R)-3-Hydroxydecanoyl-[acyl-carrier protein] <=> trans-Dec-2-enoyl-[acp]. (3R)-3-Hydroxydecanoyl-[acyl-carrier protein] <=> trans-Dec-2-enoyl-[acp] + H2O (R04535, EC 2.3.1.-). Catalysed by fatty acid synthase, bacteria type: I6J20_04790.
Step 16: trans-Dec-2-enoyl-[acp] <=> Decanoyl-[acp]. Decanoyl-[acp] + NAD+ <=> trans-Dec-2-enoyl-[acp] + NADH + H+ (R04961, EC 2.3.1.-). Catalysed by fatty acid synthase, bacteria type: I6J20_04790.
Step 17: Decanoyl-[acp] + Malonyl-[acyl-carrier protein] => 3-Oxododecanoyl-[acp]. Decanoyl-[acp] + Malonyl-[acyl-carrier protein] <=> 3-Oxododecanoyl-[acp] + CO2 + Acyl-carrier protein (R04963, EC 2.3.1.-). Catalysed by fatty acid synthase, bacteria type: I6J20_04790.
Step 18: 3-Oxododecanoyl-[acp] <=> (3R)-3-Hydroxydodecanoyl-[acyl-carrier protein]. (3R)-3-Hydroxydodecanoyl-[acyl-carrier protein] + NADP+ <=> 3-Oxododecanoyl-[acp] + NADPH + H+ (R04964, EC 2.3.1.-). Catalysed by fatty acid synthase, bacteria type: I6J20_04790.
Step 19: (3R)-3-Hydroxydodecanoyl-[acyl-carrier protein] <=> trans-Dodec-2-enoyl-[acp]. (3R)-3-Hydroxydodecanoyl-[acyl-carrier protein] <=> trans-Dodec-2-enoyl-[acp] + H2O (R04965, EC 2.3.1.-). Catalysed by fatty acid synthase, bacteria type: I6J20_04790.
Step 20: trans-Dodec-2-enoyl-[acp] <=> Dodecanoyl-[acyl-carrier protein]. Dodecanoyl-[acyl-carrier protein] + NAD+ <=> trans-Dodec-2-enoyl-[acp] + NADH + H+ (R04724, EC 2.3.1.-). Catalysed by fatty acid synthase, bacteria type: I6J20_04790.
Step 21: Dodecanoyl-[acyl-carrier protein] + Malonyl-[acyl-carrier protein] => 3-Oxotetradecanoyl-[acp]. Dodecanoyl-[acyl-carrier protein] + Malonyl-[acyl-carrier protein] <=> 3-Oxotetradecanoyl-[acp] + CO2 + Acyl-carrier protein (R04726, EC 2.3.1.-). Catalysed by fatty acid synthase, bacteria type: I6J20_04790.
Step 22: 3-Oxotetradecanoyl-[acp] <=> (3R)-3-Hydroxytetradecanoyl-[acyl-carrier protein]. (3R)-3-Hydroxytetradecanoyl-[acyl-carrier protein] + NADP+ <=> 3-Oxotetradecanoyl-[acp] + NADPH + H+ (R04566, EC 2.3.1.-). Catalysed by fatty acid synthase, bacteria type: I6J20_04790.
Step 23: (3R)-3-Hydroxytetradecanoyl-[acyl-carrier protein] <=> trans-Tetradec-2-enoyl-[acp]. (3R)-3-Hydroxytetradecanoyl-[acyl-carrier protein] <=> trans-Tetradec-2-enoyl-[acp] + H2O (R04568, EC 2.3.1.-). Catalysed by fatty acid synthase, bacteria type: I6J20_04790.
Step 24: trans-Tetradec-2-enoyl-[acp] <=> Tetradecanoyl-[acp]. Tetradecanoyl-[acp] + NAD+ <=> trans-Tetradec-2-enoyl-[acp] + NADH + H+ (R04966, EC 2.3.1.-). Catalysed by fatty acid synthase, bacteria type: I6J20_04790.
Step 25: Tetradecanoyl-[acp] + Malonyl-[acyl-carrier protein] => 3-Oxohexadecanoyl-[acp]. Tetradecanoyl-[acp] + Malonyl-[acyl-carrier protein] <=> 3-Oxohexadecanoyl-[acp] + CO2 + Acyl-carrier protein (R04968, EC 2.3.1.-). Catalysed by fatty acid synthase, bacteria type: I6J20_04790.
Step 26: 3-Oxohexadecanoyl-[acp] <=> (3R)-3-Hydroxypalmitoyl-[acyl-carrier protein]. (3R)-3-Hydroxypalmitoyl-[acyl-carrier protein] + NADP+ <=> 3-Oxohexadecanoyl-[acp] + NADPH + H+ (R04543, EC 2.3.1.-). Catalysed by fatty acid synthase, bacteria type: I6J20_04790.
Step 27: (3R)-3-Hydroxypalmitoyl-[acyl-carrier protein] <=> trans-Hexadec-2-enoyl-[acp]. (3R)-3-Hydroxypalmitoyl-[acyl-carrier protein] <=> trans-Hexadec-2-enoyl-[acp] + H2O (R04544, EC 2.3.1.-). Catalysed by fatty acid synthase, bacteria type: I6J20_04790.
Step 28: trans-Hexadec-2-enoyl-[acp] <=> Hexadecanoyl-[acp]. Hexadecanoyl-[acp] + NAD+ <=> trans-Hexadec-2-enoyl-[acp] + NADH + H+ (R04969, EC 2.3.1.-). Catalysed by fatty acid synthase, bacteria type: I6J20_04790.

## Fatty acid biosynthesis, initiation (module M00082, partly present)
Step 1: Acetyl-CoA <=> Malonyl-CoA. ATP + Acetyl-CoA + HCO3- <=> ADP + Orthophosphate + Malonyl-CoA (R00742, EC 6.4.1.2). Catalysed by acetyl-CoA/propionyl-CoA/long-chain acyl-CoA carboxylase, biotin carboxylase, biotin carboxyl carrier protein: I6J20_06805.
Step 2: Malonyl-CoA => Malonyl-[acyl-carrier protein]. Malonyl-CoA + Acyl-carrier protein <=> CoA + Malonyl-[acyl-carrier protein] (R01626, EC 2.3.1.-). Catalysed by fatty acid synthase, bacteria type: I6J20_04790.
Step 3: From the substrate of step 1: Acetyl-CoA => Acetyl-[acyl-carrier protein]. Acetyl-CoA + Acyl-carrier protein <=> CoA + Acetyl-[acyl-carrier protein] (R01624, EC 2.3.1.-). Catalysed by fatty acid synthase, bacteria type: I6J20_04790.
Step 4: Acetyl-[acyl-carrier protein] + Malonyl-[acyl-carrier protein] => Acetoacetyl-[acp]. Reaction R04355 (I6J20_04790), as in step 1 of module M00083.

## Further reactions
* Hexadecanoic acid => Palmitoyl-CoA. ATP + Hexadecanoic acid + CoA <=> AMP + Palmitoyl-CoA + Diphosphate (R01280, EC 6.2.1.3). Catalysed by long-chain-fatty-acid---CoA ligase: I6J20_01130, I6J20_07900.
* Hexadecanoyl-[acp] + Malonyl-[acyl-carrier protein] => 3-Oxostearoyl-[acp]. Hexadecanoyl-[acp] + Malonyl-[acyl-carrier protein] <=> 3-Oxostearoyl-[acp] + Acyl-carrier protein + CO2 (R07762, EC 2.3.1.-). Catalysed by fatty acid synthase, bacteria type: I6J20_04790.
* 3-Oxostearoyl-[acp] <=> (3R)-3-Hydroxyoctadecanoyl-[acyl-carrier protein]. 3-Oxostearoyl-[acp] + NADPH + H+ <=> (3R)-3-Hydroxyoctadecanoyl-[acyl-carrier protein] + NADP+ (R07763, EC 2.3.1.-). Catalysed by fatty acid synthase, bacteria type: I6J20_04790.
* (3R)-3-Hydroxyoctadecanoyl-[acyl-carrier protein] <=> (2E)-Octadecenoyl-[acp]. (3R)-3-Hydroxyoctadecanoyl-[acyl-carrier protein] <=> (2E)-Octadecenoyl-[acp] + H2O (R07764, EC 2.3.1.-). Catalysed by fatty acid synthase, bacteria type: I6J20_04790.
* (2E)-Octadecenoyl-[acp] <=> Octadecanoyl-[acyl-carrier protein]. (2E)-Octadecenoyl-[acp] + NADH + H+ <=> Octadecanoyl-[acyl-carrier protein] + NAD+ (R07765, EC 2.3.1.-). Catalysed by fatty acid synthase, bacteria type: I6J20_04790.
* Hexadecanoyl-[acp] => Palmitoyl-CoA. Hexadecanoyl-[acp] + CoA <=> Palmitoyl-CoA + Acyl-carrier protein (R10700, EC 2.3.1.-). Catalysed by fatty acid synthase, bacteria type: I6J20_04790.
* Long-chain fatty acid => Long-chain acyl-CoA. ATP + Long-chain fatty acid + CoA <=> AMP + Diphosphate + Long-chain acyl-CoA (R00390, EC 6.2.1.3). Catalysed by long-chain-fatty-acid---CoA ligase: I6J20_01130, I6J20_07900.
* Malonyl-CoA + Acetyl-CoA => Long-chain acyl-CoA. Acetyl-CoA + n Malonyl-CoA + n NADPH + n NADH + 2n H+ <=> Long-chain acyl-CoA + n CoA + n CO2 + n NADP+ + n NAD+ + n H2O (R12328, EC 2.3.1.-). Catalysed by fatty acid synthase, bacteria type: I6J20_04790.

## Other genes on the map
* I6J20_01285: acyl carrier protein [K02078]

## Modules complete in this genome
* beta-Oxidation, acyl-CoA synthesis (M00086)
* Fatty acid biosynthesis, elongation (M00083)
